Alternate Carbon Metabolism in Shewanella marina JCM 15074
Subsystem of EMBL GEMs Shewanella marina JCM 15074, a genome-scale metabolic model of Shewanella marina JCM 15074. It holds 54 reactions and 48 genes.
The model file names no subsystems; reactions are grouped by the subsystem or pathway that their identifiers have in BiGG, VMH, KEGG or MetaCyc, so a group may be only a fragment of its pathway.

1. Arabinose-5-phosphate isomerase, EC 5.3.1.13
   D-Ribulose 5-phosphate ⇌ D-Arabinose 5-phosphate  (cytosol)
   Genes: WP_025821583.1

2. N-acetylmuramate 6-phosphate hydrolase, EC 4.2.1.126
   N-acetylmuramate 6-phosphate + H2O → N-Acetyl-D-glucosamine 6-phosphate + D-Lactate  (cytosol)

3. N-acetylglucosamine-6-phosphate deacetylase, EC 3.5.1.25
   N-Acetyl-D-glucosamine 6-phosphate + H2O → Acetate + D-Glucosamine 6-phosphate  (cytosol)
   Genes: WP_025821076.1 or WP_025823142.1

4. Alcohol dehydrogenase (methanol), EC 1.1.1.244
   Methanol + Nicotinamide adenine dinucleotide ⇌ Formaldehyde + H+ + Nicotinamide adenine dinucleotide - reduced  (cytosol)
   Genes: WP_025820460.1

5. Aldehyde dehydrogenase (propanal, NADP)
   H2O + Nicotinamide adenine dinucleotide phosphate + Propanal → 2 H+ + Nicotinamide adenine dinucleotide phosphate - reduced + Propionate (n-C3:0)  (cytosol)
   Genes: WP_025822806.1

6. Acetate-CoA ligase (ADP-forming), EC 6.2.1.13
   ATP + Coenzyme A + Propionate (n-C3:0) → ADP + Phosphate + Propanoyl-CoA  (cytosol)
   Genes: WP_025822203.1

7. 2-methylcitrate synthase, EC 2.3.3.5
   H2O + Oxaloacetate + Propanoyl-CoA → 2-Methylcitrate + Coenzyme A + H+  (cytosol)
   Genes: WP_025821256.1

8. Phosphate acetyltransferase, EC 2.3.1.8
   Phosphate + Propanoyl-CoA → Coenzyme A + Propanoyl phosphate  (cytosol)
   Genes: WP_025819685.1

9. Propionate kinase, EC 2.7.2.15
   ADP + Propanoyl phosphate ⇌ ATP + Propionate (n-C3:0)  (cytosol)

10. Arginine deiminase, EC 3.5.3.6
   L-Arginine + H2O → L-Citrulline + Ammonium  (cytosol)
   Genes: WP_025821208.1

11. 3,5-cyclic-nucleotide phosphodiesterase
   H2O + Cyclic diguanosine monophosphate → H+ + 5-Phosphoguanylyl(3->5)guanosine  (cytosol)
   Genes: WP_025819372.1 or WP_025819936.1 or WP_025821283.1 or WP_025821768.1 or WP_025823281.1 or WP_084267012.1 or WP_084267058.1

12. Cytidine hydrolase, EC 3.2.2.8
   Cytidine + H2O → Cytosine + D-Ribose  (cytosol)
   Genes: WP_025819264.1

13. Ribokinase, EC 2.7.1.15
   ATP + D-Ribose → ADP + H+ + Alpha-D-Ribose 5-phosphate  (cytosol)
   Genes: WP_025820186.1 or WP_025822662.1

14. 2,3-diaminopropionate amonnia lyase, EC 4.3.1.15
   2,3-diaminopropionate + H2O → 2 Ammonium + Pyruvate  (cytosol)
   Genes: WP_025820539.1

15. Methylisocitrate lyase, EC 4.1.3.30
   Methylisocitrate ⇌ Pyruvate + Succinate  (cytosol)
   Genes: WP_025821257.1

16. Diacetylchitobiose-6-phosphate hydrolase
   Diacetylchitobiose-6-phosphate + H2O → N-Acetyl-D-glucosamine + N-Acetyl-D-glucosamine 6-phosphate  (cytosol)

17. Deoxyribokinase, EC 2.7.1.15
   ATP + Deoxyribose → 2-Deoxy-D-ribose 5-phosphate + ADP + H+  (cytosol)
   Genes: WP_025822662.1

18. Deoxyribose-phosphate aldolase, EC 4.1.2.4
   2-Deoxy-D-ribose 5-phosphate → Acetaldehyde + Glyceraldehyde 3-phosphate  (cytosol)
   Genes: WP_025819345.1

19. Aldehyde dehydrogenase (acetaldehyde, NAD), EC 1.2.1.5
   Acetaldehyde + H2O + Nicotinamide adenine dinucleotide → Acetate + 2 H+ + Nicotinamide adenine dinucleotide - reduced  (cytosol)
   Genes: WP_025820600.1 or WP_025822806.1

20. Aldehyde dehydrogenase (acetaldehyde, NADP), EC 1.2.1.5
   Acetaldehyde + H2O + Nicotinamide adenine dinucleotide phosphate → Acetate + 2 H+ + Nicotinamide adenine dinucleotide phosphate - reduced  (cytosol)
   Genes: WP_025822806.1

21. Fructose-1-phosphate kinase, EC 2.7.1.56
   ATP + D-Fructose 1-phosphate → ADP + D-Fructose 1,6-bisphosphate + H+  (cytosol)

22. Glycerol-2-phosphate phosphatase, EC 3.1.3.19
   Glycerol 2-phosphate + H2O → Glycerol + Phosphate  (cytosol)
   Genes: WP_025822268.1

23. Glycerol dehydrogenase, EC 1.1.1.6
   Glycerol + Nicotinamide adenine dinucleotide → Dihydroxyacetone + H+ + Nicotinamide adenine dinucleotide - reduced  (cytosol)
   Genes: WP_025823733.1

24. Glycerol kinase, EC 2.7.1.30
   ATP + Glycerol → ADP + Glycerol 3-phosphate + H+  (cytosol)
   Genes: WP_025821028.1

25. Glycerol-3-phosphate dehydrogenase (NADP), EC 1.1.1.94
   Glycerol 3-phosphate + Nicotinamide adenine dinucleotide phosphate ⇌ Dihydroxyacetone phosphate + H+ + Nicotinamide adenine dinucleotide phosphate - reduced  (cytosol)
   Genes: WP_025822836.1

26. Alkaline phosphatase, EC 3.1.3.2
   Dihydroxyacetone phosphate + H2O → Dihydroxyacetone + Phosphate  (cytosol)
   Genes: WP_025821769.1

27. Aldose-1-epimerase, EC 5.1.3.3
   Beta D-Galactose → D-Galactose  (periplasm)
   Genes: WP_025819496.1

28. Ketoinositol reductase
   Myo-Inositol + Nicotinamide adenine dinucleotide phosphate ⇌ H+ + Nicotinamide adenine dinucleotide phosphate - reduced + 2-Inosose  (cytosol)
   Genes: WP_025822573.1

29. Lactaldehyde dehydrogenase, EC 1.2.1.22
   H2O + L-Lactaldehyde + Nicotinamide adenine dinucleotide → 2 H+ + L-Lactate + Nicotinamide adenine dinucleotide - reduced  (cytosol)
   Genes: WP_025821071.1 or WP_025822806.1

30. 2-Oxobutanoate formate lyase, EC 2.3.1.54
   2-Oxobutanoate + Coenzyme A → Formate + Propanoyl-CoA  (cytosol)
   Genes: WP_025819689.1 or (WP_025819688.1 and WP_025819689.1)

31. Ring 1,2-phenylacetyl-CoA epoxidase (NADPH)
   H+ + Nicotinamide adenine dinucleotide phosphate - reduced + O2 + Phenylacetyl-CoA → H2O + Nicotinamide adenine dinucleotide phosphate + Ring 1,2-epoxyphenylacetyl-CoA  (cytosol)

32. Ring 1,2-epoxyphenylacetyl-CoA isomerase (oxepin-CoA forming)
   Ring 1,2-epoxyphenylacetyl-CoA ⇌ 2-oxepin-2(3H)-ylideneacetyl-CoA  (cytosol)
   Genes: WP_025823224.1

33. Oxepin-CoA hydrolase/ 3-oxo-5,6-dehydrosuberyl-CoA semialdehyde dehydrogenase (NADP+)
   2-oxepin-2(3H)-ylideneacetyl-CoA + 2 H2O + Nicotinamide adenine dinucleotide phosphate → 3-oxo-5,6-dehydrosuberyl-CoA + 2 H+ + Nicotinamide adenine dinucleotide phosphate - reduced  (cytosol)

34. 3-oxo-5,6-dehydrosuberyl-CoA thiolase, EC 2.3.1.223
   3-oxo-5,6-dehydrosuberyl-CoA + Coenzyme A → 2,3-dehydroadipyl-CoA + Acetyl-CoA  (cytosol)
   Genes: WP_025822449.1 and WP_025823224.1

35. 2,3-dehydroadipyl-CoA hydratase, EC 4.2.1.17
   2,3-dehydroadipyl-CoA + H2O ⇌ (3S)-3-Hydroxyadipyl-CoA  (cytosol)
   Genes: WP_025823012.1

36. 3-hydroxyadipyl-CoA dehydrogenase (NAD+), EC 1.1.1.35
   (3S)-3-Hydroxyadipyl-CoA + Nicotinamide adenine dinucleotide ⇌ H+ + Nicotinamide adenine dinucleotide - reduced + 3-Oxoadipyl-CoA  (cytosol)

37. Acetyl-CoA:acetoacetyl-CoA transferase, EC 2.8.3.8
   Acetoacetate + Acetyl-CoA → Acetoacetyl-CoA + Acetate  (cytosol)
   Genes: WP_025820394.1 and WP_025820395.1

38. Acetyl-CoA:butyrate-CoA transferase, EC 2.8.3.8
   Acetyl-CoA + Butyrate (n-C4:0) → Acetate + Butanoyl-CoA  (cytosol)
   Genes: (WP_025819991.1 and WP_025822443.1) or (WP_025820394.1 and WP_025820395.1)

39. Fatty acid oxidation (Butanoyl-CoA )
   Butanoyl-CoA + Flavin adenine dinucleotide oxidized + H2O + Nicotinamide adenine dinucleotide → Acetoacetyl-CoA + Flavin adenine dinucleotide reduced + H+ + Nicotinamide adenine dinucleotide - reduced  (cytosol)
   Genes: WP_025820267.1 and WP_025823012.1

40. Acetyl-CoA:hexanoate-CoA transferase, EC 2.8.3.8
   Acetyl-CoA + Hexanoate (n-C6:0) → Acetate + Hexanoyl-CoA (n-C6:0CoA)  (cytosol)
   Genes: (WP_025819991.1 and WP_025822443.1) or (WP_025820394.1 and WP_025820395.1)

41. Phosphoglycolate phosphatase, EC 3.1.3.18
   2-Phosphoglycolate + H2O → Glycolate + Phosphate  (cytosol)
   Genes: WP_025820646.1 or WP_025820715.1 or WP_025821183.1

42. Glycolate oxidase
   Glycolate + Menaquinone 8 → Glyoxylate + Menaquinol 8  (cytosol)

43. Phosphoglucomutase, EC 5.4.2.5
   D-Glucose 1-phosphate ⇌ D-Glucose 6-phosphate  (cytosol)
   Genes: WP_025820437.1

44. Phosphomannomutase, EC 5.4.2.8
   D-Mannose 1-phosphate ⇌ D-Mannose 6-phosphate  (cytosol)
   Genes: WP_025820049.1

45. Sucrose hydrolyzing enzyme, EC 3.2.1.48
   H2O + Sucrose → D-Fructose + D-Glucose  (cytosol)

46. Hexokinase (D-fructose:ATP), EC 2.7.1.4
   ATP + D-Fructose → ADP + D-Fructose 6-phosphate + H+  (cytosol)
   Genes: WP_025823275.1

47. Xylose isomerase, EC 5.3.1.5
   D-Glucose ⇌ D-Fructose  (cytosol)

48. Alpha,alpha-trehalase (periplasm), EC 3.2.1.28
   H2O + Trehalose → 2 D-Glucose  (periplasm)

49. UDP-N-acetyl-D-galactosamine pyrophosphohydrolase (periplasm), EC 3.6.1.45
   H2O + UDP-N-acetyl-D-galactosamine → N-Acetyl-D-galactosamine 1-phosphate + 2 H+ + UMP  (periplasm)
   Genes: WP_025820620.1

50. UDP-N-acetyl-D-glucosamine pyrophosphohydrolase (periplasm), EC 3.6.1.45
   H2O + UDP-N-acetyl-D-glucosamine → N-Acetyl-D-glucosamine 1-phosphate + 2 H+ + UMP  (periplasm)
   Genes: WP_025820620.1

51. UDPgalactose pyrophosphohydrolase, EC 3.6.1.45
   H2O + UDPgalactose → Alpha-D-Galactose 1-phosphate + 2 H+ + UMP  (periplasm)
   Genes: WP_025820620.1

52. UDPglucose pyrophosphohydrolase, EC 3.6.1.9
   H2O + UDPglucose → D-Glucose 1-phosphate + 2 H+ + UMP  (periplasm)
   Genes: WP_025820620.1

53. UDP-D-glucuronate pyrophosphohydrolase (periplasm)
   H2O + UDP-D-glucuronate → D-Glucuronate 1-phosphate + 2 H+ + UMP  (periplasm)
   Genes: WP_025820620.1

54. Uridine hydrolase, EC 3.2.2.3
   H2O + Uridine → D-Ribose + Uracil  (cytosol)
   Genes: WP_025819264.1